Lipid metabolism > fatty acid metabolism > plastidial fatty acid synthase (ptFAS) system > ketoacyl-ACP synthase (ptKAS) activities > ketoacyl-ACP synthase I
Manihot esculenta, MapMan bin assignment (MapMan store resource 540)

Identifier: 5.1.4.2.1
Parent bin: Lipid metabolism > fatty acid metabolism > plastidial fatty acid synthase (ptFAS) system > ketoacyl-ACP synthase (ptKAS) activities

Genes assigned to this bin (2):
- manes.02g007700
- LOC110601652 (3-oxoacyl-[acyl-carrier-protein] synthase I, chloroplastic)
